# Photosynthesis > photophosphorylation > photosystem I > LHC-I complex > component LHCa3

Organism: Cardamine hirsuta
Source: MapMan bin assignment (PLAZA 5.0)

Genes assigned to this bin (1):
- CARHR050920

Identifier: 1.1.4.1.3
Parent bin: Photosynthesis > photophosphorylation > photosystem I > LHC-I complex
